Phytyl-PP biosynthesis

Organism: Echinochloa crus-galli
Source: Plant Reactome R-ECG-1119602; GO: phytyl diphosphate biosynthetic process (GO:0033521)

Inferred computationally, by protein orthology, from the curated rice pathway; names of forms and residue numbers follow that pathway's proteins.

Parent pathway: Secondary metabolism

Steps in order:

Step 1: geranylgeranyl diphosphate+NADPH->dihydrogeranylgeranyl-PP+NADP+
Reaction: geranylgeranyl diphosphate + NADPH → dihydrogeranylgeranyl-PP + NADP+
Takes place in: plastid stroma
Catalyst: Homologues of geranylgeranyl reductase (LOC_OS02G51080.1), oxidoreductase activity, acting on the CH-CH group of donors, NAD or NADP as acceptor (EC 1.3.1)
Where:
  geranylgeranyl diphosphate = 2-trans,6-trans,10-trans-geranylgeranyl diphosphate
  Homologues of geranylgeranyl reductase (LOC_OS02G51080.1) = any of scaffold2.1310, scaffold461.3, scaffold118.215
Followed by: step 2

Step 2: dihydrogeranylgeranyl-PP+NADPH->tetrahydrogeranylgeranyl-PP+NADP+
Reaction: NADPH + dihydrogeranylgeranyl-PP → tetrahydrogeranylgeranyl-PP + NADP+
Takes place in: plastid stroma
Catalyst: Homologues of geranylgeranyl reductase (LOC_OS02G51080.1), oxidoreductase activity, acting on the CH-CH group of donors, NAD or NADP as acceptor (EC 1.3.1)
Followed by: step 3

Step 3: tetrahydrogeranylgeranyl-PP+NADPH->phytyl-PP+NADP+
Reaction: tetrahydrogeranylgeranyl-PP + NADPH → phytyl-PP + NADP+
Takes place in: plastid stroma
Catalyst: Homologues of geranylgeranyl reductase (LOC_OS02G51080.1), oxidoreductase activity, acting on the CH-CH group of donors, NAD or NADP as acceptor (EC 1.3.1)
Where:
  phytyl-PP = (E)-3,7,11,15-tetramethylhexadec-2-en-1-yl diphosphate

Participating genes (3): scaffold118.215, scaffold2.1310, scaffold461.3